Protein modification > phosphorylation > protein serine/threonine phosphatase superfamily > PPP Fe-Zn-dependent phosphatase families > PP6-class phosphatase
Salvia bowleyana, MapMan bin assignment (PLAZA 5.0)

Identifier: 18.4.25.1.5
Parent bin: Protein modification > phosphorylation > protein serine/threonine phosphatase superfamily > PPP Fe-Zn-dependent phosphatase families

Genes assigned to this bin (1):
- SalBow8G3554
